Peptidoglycan biosynthesis - Candidatus Tokpelaia hoelldoblerii
KEGG pathway thd00550
Organism: Candidatus Tokpelaia hoelldoblerii (Prokaryotes > Bacteria > Alphaproteobacteria > Tokpelaia)
Projected from a reference pathway through KEGG orthologs, so not all of it need apply to this organism.
Class: Metabolism > Glycan biosynthesis and metabolism

[Reactions]
UDP-N-acetyl-alpha-D-glucosamine => UDP-N-acetyl-3-(1-carboxyvinyl)-D-glucosamine. Phosphoenolpyruvate + UDP-N-acetyl-alpha-D-glucosamine <=> UDP-N-acetyl-3-(1-carboxyvinyl)-D-glucosamine + Orthophosphate (R00660, EC 2.5.1.7). Catalysed by UDP-N-acetylglucosamine 1-carboxyvinyltransferase: murA (BHV28_15000).
UDP-N-acetyl-3-(1-carboxyvinyl)-D-glucosamine => UDP-N-acetylmuramate. UDP-N-acetylmuramate + NAD+ <=> UDP-N-acetyl-3-(1-carboxyvinyl)-D-glucosamine + NADH + H+ (R03191, EC 1.3.1.98). Catalysed by UDP-N-acetylmuramate dehydrogenase: murB (BHV28_13200).
UDP-N-acetylmuramate => UDP-N-acetylmuramoyl-L-alanine. ATP + UDP-N-acetylmuramate + L-Alanine <=> ADP + Orthophosphate + UDP-N-acetylmuramoyl-L-alanine (R03193, EC 6.3.2.8). Catalysed by UDP-N-acetylmuramate--alanine ligase: murC (BHV28_13210).
UDP-N-acetylmuramoyl-L-alanine => UDP-N-acetylmuramoyl-L-alanyl-D-glutamate. ATP + UDP-N-acetylmuramoyl-L-alanine + D-Glutamate <=> ADP + Orthophosphate + UDP-N-acetylmuramoyl-L-alanyl-D-glutamate (R02783, EC 6.3.2.9). Catalysed by UDP-N-acetylmuramoylalanine--D-glutamate ligase: murD (BHV28_13250).
UDP-N-acetylmuramoyl-L-alanyl-gamma-D-glutamyl-L-lysine + D-Alanyl-D-alanine => UDPMurNAc(oyl-L-Ala-D-gamma-Glu-L-Lys-D-Ala-D-Ala). ATP + UDP-N-acetylmuramoyl-L-alanyl-gamma-D-glutamyl-L-lysine + D-Alanyl-D-alanine <=> ADP + Orthophosphate + UDPMurNAc(oyl-L-Ala-D-gamma-Glu-L-Lys-D-Ala-D-Ala) (R04573, EC 6.3.2.10). Catalysed by UDP-N-acetylmuramoyl-tripeptide--D-alanyl-D-alanine ligase: BHV28_13270.
UDPMurNAc(oyl-L-Ala-D-gamma-Glu-L-Lys-D-Ala-D-Ala) + di-trans,poly-cis-Undecaprenyl phosphate => MurAc(oyl-L-Ala-D-gamma-Glu-L-Lys-D-Ala-D-Ala)-diphospho-undecaprenol. UDPMurNAc(oyl-L-Ala-D-gamma-Glu-L-Lys-D-Ala-D-Ala) + di-trans,poly-cis-Undecaprenyl phosphate <=> UMP + MurAc(oyl-L-Ala-D-gamma-Glu-L-Lys-D-Ala-D-Ala)-diphospho-undecaprenol (R05629, EC 2.7.8.13). Catalysed by phospho-N-acetylmuramoyl-pentapeptide-transferase: mraY (BHV28_13260).
MurAc(oyl-L-Ala-D-gamma-Glu-L-Lys-D-Ala-D-Ala)-diphospho-undecaprenol => Undecaprenyl-diphospho-N-acetylmuramoyl-(N-acetylglucosamine)-L-alanyl-gamma-D-glutamyl-L-lysyl-D-alanyl-D-alanine. MurAc(oyl-L-Ala-D-gamma-Glu-L-Lys-D-Ala-D-Ala)-diphospho-undecaprenol + UDP-N-acetyl-alpha-D-glucosamine <=> Undecaprenyl-diphospho-N-acetylmuramoyl-(N-acetylglucosamine)-L-alanyl-gamma-D-glutamyl-L-lysyl-D-alanyl-D-alanine + UDP (R05662, EC 2.4.1.227). Catalysed by UDP-N-acetylglucosamine--N-acetylmuramyl-(pentapeptide) pyrophosphoryl-undecaprenol N-acetylglucosamine transferase: murG (BHV28_13220).
UDP-N-acetylmuramoyl-L-alanyl-D-glutamate => UDP-N-acetylmuramoyl-L-alanyl-gamma-D-glutamyl-meso-2,6-diaminopimelate. ATP + UDP-N-acetylmuramoyl-L-alanyl-D-glutamate + meso-2,6-Diaminoheptanedioate <=> ADP + Orthophosphate + UDP-N-acetylmuramoyl-L-alanyl-gamma-D-glutamyl-meso-2,6-diaminopimelate (R02788, EC 6.3.2.13). Catalysed by UDP-N-acetylmuramoyl-L-alanyl-D-glutamate--2,6-diaminopimelate ligase: murE (BHV28_13280).
UDP-N-acetylmuramoyl-L-alanyl-gamma-D-glutamyl-meso-2,6-diaminopimelate + D-Alanyl-D-alanine => UDP-N-acetylmuramoyl-L-alanyl-D-glutamyl-6-carboxy-L-lysyl-D-alanyl-D-alanine. ATP + UDP-N-acetylmuramoyl-L-alanyl-gamma-D-glutamyl-meso-2,6-diaminopimelate + D-Alanyl-D-alanine <=> ADP + Orthophosphate + UDP-N-acetylmuramoyl-L-alanyl-D-glutamyl-6-carboxy-L-lysyl-D-alanyl-D-alanine (R04617, EC 6.3.2.10). Catalysed by UDP-N-acetylmuramoyl-tripeptide--D-alanyl-D-alanine ligase: BHV28_13270.
UDP-N-acetylmuramoyl-L-alanyl-D-glutamyl-6-carboxy-L-lysyl-D-alanyl-D-alanine + di-trans,poly-cis-Undecaprenyl phosphate => Undecaprenyl-diphospho-N-acetylmuramoyl-L-alanyl-D-glutamyl-meso-2,6-diaminopimeloyl-D-alanyl-D-alanine. UDP-N-acetylmuramoyl-L-alanyl-D-glutamyl-6-carboxy-L-lysyl-D-alanyl-D-alanine + di-trans,poly-cis-Undecaprenyl phosphate <=> UMP + Undecaprenyl-diphospho-N-acetylmuramoyl-L-alanyl-D-glutamyl-meso-2,6-diaminopimeloyl-D-alanyl-D-alanine (R05630, EC 2.7.8.13). Catalysed by phospho-N-acetylmuramoyl-pentapeptide-transferase: mraY.
Undecaprenyl-diphospho-N-acetylmuramoyl-L-alanyl-D-glutamyl-meso-2,6-diaminopimeloyl-D-alanyl-D-alanine => Undecaprenyl-diphospho-N-acetylmuramoyl-(N-acetylglucosamine)-L-alanyl-D-glutamyl-meso-2,6-diaminopimeloyl-D-alanyl-D-alanine. Undecaprenyl-diphospho-N-acetylmuramoyl-L-alanyl-D-glutamyl-meso-2,6-diaminopimeloyl-D-alanyl-D-alanine + UDP-N-acetyl-alpha-D-glucosamine <=> Undecaprenyl-diphospho-N-acetylmuramoyl-(N-acetylglucosamine)-L-alanyl-D-glutamyl-meso-2,6-diaminopimeloyl-D-alanyl-D-alanine + UDP (R05032, EC 2.4.1.227). Catalysed by UDP-N-acetylglucosamine--N-acetylmuramyl-(pentapeptide) pyrophosphoryl-undecaprenol N-acetylglucosamine transferase: murG.
UDP-N-acetyl-3-(1-carboxyvinyl)-D-glucosamine => UDP-N-acetylmuramate. UDP-N-acetylmuramate + NADP+ <=> UDP-N-acetyl-3-(1-carboxyvinyl)-D-glucosamine + NADPH + H+ (R03192, EC 1.3.1.98). Catalysed by UDP-N-acetylmuramate dehydrogenase: murB.
D-Alanine <=> D-Alanyl-D-alanine. ATP + 2 D-Alanine <=> ADP + Orthophosphate + D-Alanyl-D-alanine (R01150, EC 6.3.2.4). Catalysed by D-alanine-D-alanine ligase: ddlB (BHV28_13190).
trans,trans-Farnesyl diphosphate => di-trans,poly-cis-Undecaprenyl diphosphate. trans,trans-Farnesyl diphosphate + 8 Isopentenyl diphosphate <=> di-trans,poly-cis-Undecaprenyl diphosphate + 8 Diphosphate (R06447, EC 2.5.1.31). Catalysed by undecaprenyl diphosphate synthase: BHV28_07520.
di-trans,poly-cis-Undecaprenyl diphosphate => di-trans,poly-cis-Undecaprenyl phosphate. di-trans,poly-cis-Undecaprenyl diphosphate + H2O <=> di-trans,poly-cis-Undecaprenyl phosphate + Orthophosphate (R05627, EC 3.6.1.27). Catalysed by undecaprenyl-diphosphatase: uppP (BHV28_10280).

[Other genes on the map]
mtgA (BHV28_01070): Monofunctional biosynthetic peptidoglycan transglycosylase [K03814; EC 2.4.99.28]
BHV28_13560: Penicillin-binding protein, 1A family [K05366; EC 2.4.99.28, 3.4.16.4]
BHV28_09380: 1A family penicillin-binding protein [K05366; EC 2.4.99.28, 3.4.16.4]
BHV28_01230: 1A family penicillin-binding protein [K05366; EC 2.4.99.28, 3.4.16.4]
BHV28_13290: Penicillin binding protein [K03587; EC 3.4.16.4]
dacA2 (BHV28_09220): Penicillin-binding protein [K07258; EC 3.4.16.4]
